Glycogen biosynthesis in Thermogemmatispora aurantia

Class: Glycan biosynthesis. Proteins placed by automatic annotation (unreviewed entries).

Member: starch synthase (EC 2.4.1.21). Genes: glgA (KTAU_04320, A0A5J4JWE6)
  [(1->4)-alpha-D-glucosyl](n) + ADP-alpha-D-glucose = [(1->4)-alpha-D-glucosyl](n+1) + ADP + H(+) [RHEA:18189]
Other members. Genes: glgB (KTAU_21680, A0A5J4KA36)
